Lipoprotein biosynthesis (diacylglyceryl transfer) in Roseburia hominis A2-183

Class: Protein modification. Proteins placed by automatic annotation (unreviewed entries).

Member: phosphatidylglycerol--prolipoprotein diacylglyceryl transferase (EC 2.5.1.145). Genes: lgt (RHOM_16690, G2T503)
  L-cysteinyl-[prolipoprotein] + a 1,2-diacyl-sn-glycero-3-phospho-(1'-sn-glycerol) = an S-1,2-diacyl-sn-glyceryl-L-cysteinyl-[prolipoprotein] + sn-glycerol 1-phosphate + H(+) [RHEA:56712]
